# Cytoskeleton organisation > microtubular network > microtubule dynamics > cortical microtubule organisation

Organism: Brassica rapa
Source: MapMan bin assignment (PLAZA 5.0)

Cytoskeleton organisation > microtubular network > microtubule dynamics > cortical microtubule organisation > Exocyst complex recruiting factor (VETH) (2):
- BraA05t23019Z
- BraA07t31820Z

Cytoskeleton organisation > microtubular network > microtubule dynamics > cortical microtubule organisation > regulatory protein (CORD) (11):
BraA02t06951Z, BraA03t13286Z, BraA04t16570Z, BraA05t20305Z, BraA05t22340Z, BraA06t23776Z, BraA08t32708Z, BraA08t34732Z, BraA09t39596Z, BraA09t41920Z, BraSC37t46170Z

Cytoskeleton organisation > microtubular network > microtubule dynamics > cortical microtubule organisation > regulatory protein (IPGA) (3):
- BraA01t01004Z
- BraA03t14226Z
- BraA08t33372Z

Identifier: 20.1.5.4
Parent bin: Cytoskeleton organisation > microtubular network > microtubule dynamics
Child terms with annotated genes: Cytoskeleton organisation > microtubular network > microtubule dynamics > cortical microtubule organisation > Exocyst complex recruiting factor (VETH) (2); Cytoskeleton organisation > microtubular network > microtubule dynamics > cortical microtubule organisation > regulatory protein (CORD) (11); Cytoskeleton organisation > microtubular network > microtubule dynamics > cortical microtubule organisation > regulatory protein (IPGA) (3)
